Organism: Kingella denitrificans ATCC 33394. Proteins placed by automatic annotation (unreviewed entries).

Sub-pathway: AMP from ADP
Step 1 of 1: adenylate kinase (EC 2.7.4.3). Genes: adk (HMPREF9098_0410, F0EX30)
  AMP + ATP = 2 ADP [RHEA:12973]

Sub-pathway: AMP from adenine
Step 1 of 1: adenine phosphoribosyltransferase (EC 2.4.2.7). Genes: apt (HMPREF9098_0675, F0EXW5)
  AMP + diphosphate = 5-phospho-alpha-D-ribose 1-diphosphate + adenine [RHEA:16609]

Pathway: AMP biosynthesis via salvage pathway (purine metabolism) in Kingella denitrificans ATCC 33394.
